Organism: Asparagus officinalis
Source: MapMan bin assignment (PLAZA 5.0)

Genes assigned to this bin (1):
- evm.TU.AsparagusV1_08.93.V1.1

MapMan bin: Phytohormone action > ethylene > perception and signal transduction > EIN2-stabilizing factor (MHZ3)
Identifier: 11.5.2.7
Parent bin: Phytohormone action > ethylene > perception and signal transduction
